Organism: Vanrija humicola. Proteins placed by automatic annotation (unreviewed entries).

Sub-pathway: L-methionine from S-methyl-5-thio-alpha-D-ribose 1-phosphate
Step 1 of 6: S-methyl-5-thioribose-1-phosphate isomerase (EC 5.3.1.23). Genes: MRI1 (VHUM_01874, A0A7D8Z726)
  5-(methylsulfanyl)-alpha-D-ribose 1-phosphate = 5-(methylsulfanyl)-D-ribulose 1-phosphate [RHEA:19989]

Pathway: L-methionine biosynthesis via salvage pathway (amino-acid biosynthesis) in Vanrija humicola.
